Clusters of the STRING functional association network
Organism: Vibrio natriegens

Multiheme cytochrome superfamily, and 4Fe-4S binding domain: ANQ23711.1, ANQ23712.1, napA, napD, napF
Molybdopterin oxidoreductase, N-terminal, and Membrane-bound tetrahaem cytochrome TorC/YecK: torD, ANQ21285.1, ANQ21286.1, ANQ24867.1, ANQ23451.1
Sulfur metabolism, and ABC transporter, phosphonate, periplasmic substrate-binding protein: ANQ22028.1, ANQ22029.1, ANQ22030.1, ANQ22031.1, ANQ22032.1, glpE
Cytochrome complex assembly: ANQ22243.1, ANQ22244.1, ANQ22245.1, ANQ22246.1, ANQ22247.1, ccmE, ANQ22249.1, ccmC, ANQ22251.1, ccmA
Protein-heme linkage, and Redoxin: ANQ22244.1, ANQ22245.1, ANQ22246.1, ANQ22247.1, ccmE
Mixed, incl. Prosthetic group metabolic process, and Molybdate ion transport: ANQ21599.1, mobA, ANQ21601.1, ANQ21602.1, ANQ21603.1, ANQ21604.1, ANQ21605.1, fdhD, ANQ21608.1, ANQ21609.1, ANQ21610.1, ANQ21611.1, ANQ21612.1, ANQ21613.1, ANQ21614.1, ANQ21615.1, ANQ21616.1, ANQ22106.1, ANQ22107.1, moaC, ANQ22109.1, moaA, ANQ23735.1, ANQ23736.1, ANQ24022.1, ANQ24023.1, modC, ModA, modB, modC-2, ANQ24326.1, ANQ24480.1, ANQ24556.1
Mixed, incl. Formate dehydrogenase (NAD+) activity, and Prosthetic group metabolic process: ANQ21599.1, mobA, ANQ21601.1, ANQ21602.1, ANQ21603.1, ANQ21604.1, ANQ21605.1, fdhD, ANQ21608.1, ANQ21609.1, ANQ21610.1, ANQ21611.1, ANQ21612.1, ANQ21613.1, ANQ21614.1, ANQ21615.1, ANQ21616.1, ANQ24326.1, ANQ24556.1
Mixed, incl. Formate dehydrogenase (NAD+) activity, and 4Fe-4S binding domain: fdhD, ANQ21608.1, ANQ21609.1, ANQ21610.1, ANQ21611.1, ANQ21613.1, ANQ21614.1, ANQ21615.1, ANQ24326.1, ANQ24556.1
Formate dehydrogenase (NAD+) activity, and Formate dehydrogenase H, N-terminal: ANQ21613.1, ANQ21614.1, ANQ21615.1, ANQ24326.1, ANQ24556.1
Molybdenum cofactor biosynthesis, and PBP domain: ANQ21599.1, mobA, ANQ21601.1, ANQ21602.1, ANQ21603.1
Molybdate ion transport, and Prosthetic group metabolic process: ANQ22106.1, ANQ22107.1, moaC, ANQ22109.1, moaA, ANQ23735.1, ANQ23736.1, ANQ24022.1, ANQ24023.1, modC, ModA, modB, modC-2, ANQ24480.1
Prosthetic group metabolic process: ANQ22106.1, ANQ22107.1, moaC, ANQ22109.1, moaA, ANQ23736.1
Molybdate ion transport: ANQ24022.1, ANQ24023.1, modC, ModA, modB, modC-2
Mixed, incl. Oxidative phosphorylation, and Cytochrome c-like domain: ANQ23053.1, ANQ20279.1, ANQ20562.1, ANQ20563.1, ANQ20564.1, ANQ21167.1, ANQ21193.1, ANQ21194.1, ANQ21195.1, ANQ21196.1, ANQ21197.1, ANQ23099.1, ANQ21629.1, ANQ21630.1, ANQ21631.1, ANQ21632.1, ANQ21633.1, ANQ21634.1, ANQ21635.1, ANQ21636.1, ANQ21637.1, ANQ21638.1, ANQ21639.1, ANQ21640.1, ANQ21642.1, ANQ21694.1, ANQ22290.1, ANQ22309.1, ANQ22644.1, ANQ22658.1, ANQ23019.1, ANQ24849.1, ANQ23254.1, ANQ23255.1, ANQ23256.1, ANQ23310.1, ANQ23439.1, ANQ23653.1, ANQ23960.1, ANQ23961.1, ANQ24144.1, ANQ24306.1, ANQ24307.1, ANQ24308.1, cyoE, ANQ24353.1, ANQ24354.1, ANQ24355.1, ANQ24913.1, ANQ24384.1, cyoE-2, ANQ24520.1, ANQ24521.1, ANQ24522.1, ANQ24523.1, ANQ24524.1, ANQ24921.1, ANQ24525.1, ANQ24526.1, ANQ24761.1
Mixed, incl. Oxidative phosphorylation, and Cytochrome c-like domain: ANQ23053.1, ANQ20279.1, ANQ20562.1, ANQ20563.1, ANQ20564.1, ANQ21167.1, ANQ21629.1, ANQ21630.1, ANQ21631.1, ANQ21632.1, ANQ21633.1, ANQ21634.1, ANQ21635.1, ANQ21636.1, ANQ21637.1, ANQ21638.1, ANQ21639.1, ANQ21640.1, ANQ21642.1, ANQ21694.1, ANQ22290.1, ANQ22309.1, ANQ22644.1, ANQ22658.1, ANQ23019.1, ANQ24849.1, ANQ23254.1, ANQ23255.1, ANQ23256.1, ANQ23310.1, ANQ23439.1, ANQ23653.1, ANQ23960.1, ANQ23961.1, ANQ24144.1, ANQ24306.1, ANQ24307.1, ANQ24308.1, cyoE, ANQ24353.1, ANQ24354.1, ANQ24355.1, ANQ24913.1, ANQ24384.1, cyoE-2, ANQ24520.1, ANQ24521.1, ANQ24522.1, ANQ24523.1, ANQ24524.1, ANQ24921.1, ANQ24525.1, ANQ24526.1, ANQ24761.1
Mixed, incl. Oxidative phosphorylation, and Cytochrome c-like domain: ANQ23053.1, ANQ20279.1, ANQ20562.1, ANQ20563.1, ANQ20564.1, ANQ21167.1, ANQ21629.1, ANQ21630.1, ANQ21631.1, ANQ21632.1, ANQ21633.1, ANQ21634.1, ANQ21635.1, ANQ21636.1, ANQ21637.1, ANQ21638.1, ANQ21639.1, ANQ21640.1, ANQ21642.1, ANQ21694.1, ANQ22309.1, ANQ22644.1, ANQ22658.1, ANQ23019.1, ANQ23310.1, ANQ23439.1, ANQ23653.1, ANQ23960.1, ANQ23961.1, ANQ24144.1, cyoE, ANQ24353.1, ANQ24354.1, ANQ24355.1, ANQ24913.1, ANQ24384.1, cyoE-2, ANQ24520.1, ANQ24521.1, ANQ24522.1, ANQ24523.1, ANQ24524.1, ANQ24921.1, ANQ24525.1, ANQ24526.1, ANQ24761.1
Mixed, incl. Oxidoreduction-driven active transmembrane transporter activity, and Cytochrome c-like domain superfamily: ANQ23053.1, ANQ20279.1, ANQ20562.1, ANQ20563.1, ANQ20564.1, ANQ21167.1, ANQ21635.1, ANQ21636.1, ANQ21637.1, ANQ21638.1, ANQ21694.1, ANQ22309.1, ANQ22644.1, ANQ22658.1, ANQ23310.1, ANQ23960.1, ANQ23961.1, ANQ24144.1, cyoE, ANQ24353.1, ANQ24354.1, ANQ24355.1, ANQ24913.1, cyoE-2, ANQ24520.1, ANQ24521.1, ANQ24522.1, ANQ24523.1, ANQ24524.1, ANQ24921.1, ANQ24525.1, ANQ24526.1
Oxidoreduction-driven active transmembrane transporter activity, and Cytochrome c-like domain superfamily: ANQ20562.1, ANQ20563.1, ANQ20564.1, ANQ21635.1, ANQ21636.1, ANQ21637.1, ANQ21638.1, ANQ23310.1, ANQ23960.1, cyoE, ANQ24353.1, ANQ24354.1, ANQ24355.1, ANQ24913.1, cyoE-2, ANQ24520.1, ANQ24521.1, ANQ24522.1, ANQ24523.1, ANQ24524.1, ANQ24921.1, ANQ24525.1, ANQ24526.1
Oxidoreduction-driven active transmembrane transporter activity, and Cytochrome c-like domain superfamily: ANQ20562.1, ANQ20563.1, ANQ20564.1, ANQ21635.1, ANQ21636.1, ANQ21637.1, ANQ21638.1, ANQ23310.1, ANQ23960.1, cyoE, ANQ24353.1, ANQ24354.1, ANQ24355.1, ANQ24913.1, ANQ24524.1, ANQ24525.1, ANQ24526.1
Oxidoreduction-driven active transmembrane transporter activity, and Heme O metabolic process: ANQ20562.1, ANQ20563.1, ANQ20564.1, ANQ23310.1, ANQ23960.1, cyoE, ANQ24353.1, ANQ24354.1, ANQ24355.1, ANQ24913.1, ANQ24526.1
Oxidoreductase activity, acting on a heme group of donors: cyoE, ANQ24353.1, ANQ24354.1, ANQ24355.1, ANQ24913.1, ANQ24526.1
Ubiquinol-cytochrome-c reductase activity, and Peptidase M16, zinc-binding site: ANQ20562.1, ANQ20563.1, ANQ20564.1, ANQ23310.1, ANQ23960.1
Respiratory chain, and Cytochrome c oxidase subunit III: ANQ21635.1, ANQ21636.1, ANQ21637.1, ANQ21638.1, ANQ24524.1, ANQ24525.1
RNA polymerase, and Transcription termination: rpoZ, rpoA, rpoD, nusA, greA, rpoC, rpoB, nusG, rpoH, rho
Respiratory chain complex IV assembly, and Heme O metabolic process: cyoE-2, ANQ24520.1, ANQ24521.1, ANQ24522.1, ANQ24921.1
Mixed, incl. Cytochrome C oxidase, cbb3-type, subunit III , and Cytochrome c: ANQ23053.1, ANQ20279.1, ANQ22309.1, ANQ22644.1, ANQ22658.1, ANQ24144.1
Mixed, incl. Cellular response to UV, and Copper ion binding: ANQ21629.1, ANQ21630.1, ANQ21631.1, ANQ21632.1, ANQ21633.1, ANQ21634.1, ANQ21639.1, ANQ21640.1, ANQ21642.1, ANQ23019.1, ANQ23439.1, ANQ23653.1, ANQ24384.1, ANQ24761.1
Mixed, incl. Copper ion transport, and Cellular response to UV: ANQ21629.1, ANQ21630.1, ANQ21631.1, ANQ21632.1, ANQ21633.1, ANQ21634.1
RNA polymerase: rpoZ, rpoA, nusA, rpoC, rpoB
Mixed, incl. 4Fe-4S binding domain, and Cellular response to UV: ANQ23019.1, ANQ23439.1, ANQ23653.1, ANQ24384.1, ANQ24761.1
Mixed, incl. Copper chaperone PCu(A)C, and Cytochrome-c peroxidase activity: ANQ21193.1, ANQ21194.1, ANQ21195.1, ANQ21196.1, ANQ21197.1
Porphyrin and chlorophyll metabolism: ANQ20166.1, ANQ23063.1, ANQ20283.1, ANQ20458.1, ANQ20594.1, hemA, gltX, hemH, ANQ21457.1, cobT, cobS, ANQ21460.1, ANQ21461.1, ANQ21462.1, ANQ21676.1, ANQ22081.1, hemL, hemE, hemC, ANQ22966.1, hemF, ANQ24005.1, ANQ24168.1, cobQ
Heme biosynthetic process: ANQ20166.1, ANQ23063.1, ANQ20283.1, ANQ20458.1, hemA, gltX, hemH, ANQ21676.1, hemL, hemE, hemC, ANQ22966.1, hemF, ANQ24005.1, ANQ24168.1
Siroheme metabolic process, and Peptidyl-cysteine modification: ANQ20458.1, ANQ21676.1, hemC, ANQ22966.1, ANQ24005.1, ANQ24168.1
Oxidoreductase activity, acting on the CH-CH group of donors, oxygen as acceptor, and Ferrochelatase activity: ANQ20166.1, ANQ20283.1, hemH, hemE, hemF
Cobalamin biosynthesis, and Phosphoglycerate mutase family: ANQ20594.1, cobT, cobS, ANQ21460.1, ANQ21461.1, ANQ22081.1, cobQ
Mixed, incl. Peptidase U32, and TRAM domain: ANQ20601.1, ANQ20603.1, ANQ22479.1, ANQ22480.1, ANQ22481.1, prfC, ANQ22483.1, ANQ22485.1, ANQ23169.1, ANQ22487.1, ANQ22488.1, rumA
Mixed, incl. TRAM domain, and Deoxyribonuclease, TatD-related, conserved site: ANQ22479.1, ANQ22480.1, ANQ22481.1, prfC, ANQ22483.1, rumA
Mixed, incl. Peptidase U32, and SCP2 sterol-binding domain: ANQ20601.1, ANQ20603.1, ANQ22485.1, ANQ23169.1, ANQ22487.1, ANQ22488.1
Carbohydrate import across plasma membrane, and Starch and sucrose metabolism: ANQ20515.1, mtlD, ANQ20519.1, TreR, ANQ20828.1, ANQ20829.1, ANQ20891.1, ANQ20892.1, ANQ20920.1, ANQ20922.1, ANQ21079.1, ANQ21391.1, ANQ21392.1, nagK, ANQ22055.1, ANQ22093.1, ANQ22523.1, ANQ23268.1, ANQ23307.1, ANQ23308.1, ANQ23317.1, ANQ23329.1, ANQ23605.1, ANQ23606.1, ANQ23607.1, ANQ23638.1, ANQ23639.1, ANQ23640.1, ANQ23641.1, ANQ23742.1, ANQ23765.1, ANQ24280.1, FruK, ANQ24282.1, ANQ24420.1, ANQ24571.1, ANQ24646.1, ANQ24647.1, ANQ24648.1, ANQ24650.1, ANQ24652.1
